Gut microbiome atlas model msp_0058: Valine, leucine and isoleucine biosynthesis
Organism: [Ruminococcus] gnavus (metagenomic species pangenome msp_0058)
13 reactions.
The model file names no subsystems; reactions are grouped by the subsystem or pathway that their identifiers have in BiGG, VMH, KEGG or MetaCyc, so a group may be only a fragment of its pathway.

1. rxn00735, EC 1.1.1.85
   NADH + CO2 + 2-Oxobutyrate ⇌ NAD + D-erythro-3-Methylmalate  (cytosol)

2. rxn02751
   H2O + Citraconate ⇌ D-erythro-3-Methylmalate  (cytosol)

3. L-Valine:pyruvate aminotransferase, EC 2.6.1.66
   Pyruvate + L-Valine ⇌ L-Alanine + 3-Methyl-2-oxobutanoate  (cytosol)

4. 3-Carboxy-3-hydroxy-4-methylpentanoate 3-methyl-2-oxobutanoate-lyase, EC 2.3.3.13, 4.1.3.12
   H2O + Acetyl-CoA + 3-Methyl-2-oxobutanoate → CoA + H+ + 2-Isopropylmalate  (cytosol)

5. 2-Isopropylmalate hydro-lyase, EC 4.2.1.33
   2-Isopropylmalate ⇌ H2O + 2-Isopropylmaleate  (cytosol)

6. 3-Isopropylmalate hydro-lyase, EC 4.2.1.33
   3-Isopropylmalate ⇌ H2O + 2-Isopropylmaleate  (cytosol)

7. (R)-2-Methylmalate hydro-lyase, EC 4.2.1.35
   D-Citramalate ⇌ H2O + Citraconate  (cytosol)

8. 3-Isopropylmalate:NAD+ oxidoreductase, EC 1.1.1.85
   NAD + 3-Isopropylmalate ⇌ NADH + H+ + 2-isopropyl-3-oxosuccinate  (cytosol)

9. (R)-2,3-Dihydroxy-3-methylbutanoate:NADP+ oxidoreductase, EC 1.1.1.86
   NADPH + H+ + 2-Oxo-3-hydroxyisovalerate → NADP + 2,3-Dihydroxy-isovalerate  (cytosol)

10. 2-aceto-2-hydroxybutanoate synthase, EC 4.1.3.18
   Pyruvate + H+ + 2-Oxobutyrate → CO2 + 2-Aceto-2-hydroxybutanoate  (cytosol)

11. (S)-2-Aceto-2-hydroxybutanoate:NADP+ oxidoreductase (isomerizing), EC 1.1.1.86, 5.4.99.3
   2-Aceto-2-hydroxybutanoate ⇌ (R)-3-Hydroxy-3-methyl-2-oxopentanoate  (cytosol)

12. (R)-2,3-Dihydroxy-3-methylpentanoate:NADP+ oxidoreductase, EC 1.1.1.86
   NADPH + H+ + (R)-3-Hydroxy-3-methyl-2-oxopentanoate → NADP + 2,3-Dihydroxy-3-methylvalerate  (cytosol)

13. (R)-2,3-Dihydroxy-3-methylpentanoate hydro-lyase, EC 4.2.1.9
   2,3-Dihydroxy-3-methylvalerate → H2O + 3MOP  (cytosol)